Pathway: Biosynthesis of unsaturated fatty acids - Massilia endophytica
KEGG pathway meny01040
Organism: Massilia endophytica (Prokaryotes > Bacteria > Betaproteobacteria > Massilia)
Derived from the reference map by orthology, which does not show that the pathway is active here.
Class: Metabolism > Lipid metabolism

[Reactions]
Palmitoyl-CoA => Hexadecanoic acid. Palmitoyl-CoA + H2O <=> CoA + Hexadecanoic acid (R01274, EC 3.1.2.2, 3.1.2.-). Catalysed by acyl-CoA thioesterase I: LSQ66_08700; acyl-CoA thioesterase: LSQ66_20025.
Stearoyl-CoA => Oleoyl-CoA. Stearoyl-CoA + 2 Ferrocytochrome b5 + Oxygen + 2 H+ <=> Oleoyl-CoA + 2 Ferricytochrome b5 + 2 H2O (R02222, EC 1.14.19.1). Catalysed by stearoyl-CoA desaturase (Delta-9 desaturase): LSQ66_10270, LSQ66_16140.
Palmitoyl-CoA => Palmitoleoyl-CoA. Palmitoyl-CoA + 2 Ferrocytochrome b5 + Oxygen + 2 H+ <=> Palmitoleoyl-CoA + 2 Ferricytochrome b5 + 2 H2O (R12173, EC 1.14.19.1). Catalysed by stearoyl-CoA desaturase (Delta-9 desaturase): LSQ66_10270, LSQ66_16140.
